# Citrobacter amalonaticus DC

Carbohydrate-active enzymes of this genome, by CAZy family (locus or protein name [GenBank protein]).
Taxonomy ID: 35703
Lineage: cellular organisms; Bacteria; Pseudomonadati; Pseudomonadota; Gammaproteobacteria; Enterobacterales; Enterobacteriaceae; Citrobacter
Glycoside Hydrolases (GH) in 42 proteins; GlycosylTransferases (GT) in 44 proteins; Carbohydrate Esterases (CE) in 5 proteins; Carbohydrate-Binding Modules (CBM) in 9 proteins

GH1 (4): PVT70_07270 [XIG41147.1]; PVT70_12535 [XIG37983.1]; PVT70_13985 [XIG38242.1]; PVT70_11355 (BglA) [XIG37771.1]
GH3 (2): PVT70_16040 (BglX) [XIG38619.1]; PVT70_21110 (NagZ) [XIG39531.1]
GH4 (2): PVT70_20625 [XIG39450.1]; PVT70_07125 [XIG41120.1]
GH8 (1): PVT70_06520 (BcsZ) [XIG41008.1]
GH13 (4): PVT70_16935 (AmyA) [XIG38775.1]; PVT70_18435 [XIG39050.1]; PVT70_06755 (MalS) [XIG41051.1]; PVT70_10550 (TreC) [XIG41725.1]
GH18 (1): PVT70_20785 [XIG39475.1]
GH19 (1): PVT70_14800 [XIG38385.1]
GH23 (4): PVT70_17780 (EmtA) [XIG38928.1]; PVT70_03670 (SltY) [XIG40485.1]; PVT70_13585 (MltF) [XIG38169.1]; PVT70_03905 (MltC) [XIG41850.1]
GH23+CBM50+CBM50 (1): PVT70_02500 (MltD) [XIG40270.1]
GH31 (3): PVT70_22620 [XIG39804.1]; PVT70_08335 [XIG41895.1]; PVT70_07140 (YicI) [XIG41123.1]
GH37 (2): PVT70_17800 [XIG38932.1]; PVT70_06445 [XIG40994.1]
GH38 (1): PVT70_00415 (MngB) [XIG39887.1]
GH43 (1): PVT70_03005 [XIG40359.1]
GH43+CBM91 (1): PVT70_10885 [XIG41785.1]
GH65 (1): PVT70_18470 [XIG39057.1]
GH73 (1): PVT70_21245 (FlgJ) [XIG39556.1]
GH77 (1): PVT70_05935 (MalQ) [XIG40903.1]
GH102 (1): PVT70_12055 (MltA) [XIG37890.1]
GH103 (1): PVT70_12610 (MltB) [XIG37998.1]
GH105 (1): PVT70_17260 [XIG38831.1]
GH186 (2): PVT70_18865 [XIG39129.1]; PVT70_21405 (MdoG) [XIG42042.1]
GHnc (3): PVT70_15065 [XIG38432.1]; PVT70_07385 [XIG41168.1]; PVT70_06750 [XIG41050.1]
GT1 (2): PVT70_16380 (PssE) [XIG38683.1]; PVT70_16375 (PssD) [XIG38682.1]
GT2 (8): PVT70_06530 (BcsA) [XIG41010.1]; PVT70_16265 (WcaE) [XIG38661.1]; PVT70_16245 (WcaA) [XIG38657.1]; PVT70_06925 [XIG41082.1]; PVT70_06300 [XIG40968.1]; PVT70_15435 (ArnC) [XIG38503.1]; PVT70_07845 [XIG41249.1]; PVT70_21400 (MdoH) [XIG39585.1]
GT4 (6): PVT70_16370 [XIG38681.1]; PVT70_07830 [XIG41246.1]; PVT70_16290 (WcaI) [XIG38665.1]; PVT70_06985 (WaaB) [XIG41880.1]; PVT70_16320 (WcaL) [XIG38671.1]; PVT70_07000 [XIG41096.1]
GT5 (1): PVT70_06050 (GlgA) [XIG40923.1]
GT8 (2): PVT70_06980 (WaaO) [XIG41093.1]; PVT70_06975 [XIG41092.1]
GT9 (4): PVT70_06950 (RfaC) [XIG41087.1]; PVT70_06945 (RfaF) [XIG41086.1]; PVT70_07005 (RfaQ) [XIG41097.1]; PVT70_06960 [XIG41089.1]
GT19 (1): PVT70_02650 (LpxB) [XIG40294.1]
GT20 (1): PVT70_17145 (OtsA) [XIG38809.1]
GT25 (1): PVT70_16365 [XIG38680.1]
GT26 (1): PVT70_07970 (WecG) [XIG41270.1]
GT28 (1): PVT70_03105 (MurG) [XIG40379.1]
GT30 (1): PVT70_07010 (WaaA) [XIG41098.1]
GT35 (2): PVT70_05940 (MalP) [XIG40904.1]; PVT70_06045 (GlgP) [XIG40922.1]
GT51 (4): PVT70_13785 (PbpC) [XIG38208.1]; PVT70_05050 (MtgA) [XIG40739.1]; PVT70_05845 (MrcA) [XIG40885.1]; PVT70_02810 (MrcB) [XIG40325.1]
GT52 (1): PVT70_06990 [XIG41094.1]
GT56 (1): PVT70_07960 [XIG41268.1]
GT73 (1): PVT70_06965 (WaaZ) [XIG41090.1]
GT83 (1): PVT70_15420 (ArnT) [XIG38500.1]
GT119 (2): PVT70_00920 (MrdB) [XIG39975.1]; PVT70_03110 (FtsW) [XIG40380.1]
GT120 (1): PVT70_07965 (WzyE) [XIG41269.1]
GT121 (1): PVT70_06955 [XIG41088.1]
GTnc (1): PVT70_16255 (WcaC) [XIG38659.1]
CE8 (1): PVT70_00210 [XIG39855.1]
CE9 (3): PVT70_00760 (NagA) [XIG39951.1]; PVT70_04700 (NagA) [XIG40673.1]; PVT70_14480 (NagA) [XIG38329.1]
CE11 (1): PVT70_03075 (LpxC) [XIG40373.1]
CBM34+GH13 (1): PVT70_02070 (MalZ) [XIG40194.1]
CBM48+GH13 (2): PVT70_06060 (GlgX) [XIG40925.1]; PVT70_06065 (GlgB) [XIG40926.1]
CBM50 (4): PVT70_12805 (LysM) [XIG41940.1]; PVT70_12395 (NlpD) [XIG37956.1]; PVT70_17350 (MepM) [XIG38848.1]; PVT70_11530 (ActS) [XIG37804.1]